Organism: Mus musculus (translated from human by orthology)

Regulation collected from pathway and interaction resources:
1. Klhl2 (Kelch-like protein 2) inhibits [this gene product] [HINT, SIGNOR; PMID 31938050, 33961781]
2. Atm (Serine-protein kinase ATM) inhibits [this gene product] [REACH, SIGNOR, Sparser; PMID 31938050]
3. Usp28 (Ubiquitin carboxyl-terminal hydrolase 28) activates [this gene product] [SIGNOR; PMID 31938050]
4. Binding partners, no direction known: [this gene product] [HINT, HPRD, Lit-BM-17; PMID 26871637, 16169070, 21988832]

Target: Uck1
Identifier: A2AN37